MapMan bin: Nutrient uptake > metal homeostasis > iron > regulation > iron-binding sensor (HRZ/BRUTUS)
Species: Trochodendron aralioides
Database: MapMan bin assignment (PLAZA 5.0)
Identifier: 25.4.2.1.1
Parent bin: Nutrient uptake > metal homeostasis > iron > regulation

Genes assigned to this bin (2):
- TAR622G0465
- TAR629G2613
